# Tryptophan metabolism - Shewanella dokdonensis
KEGG pathway sdk00380
Organism: Shewanella dokdonensis (Prokaryotes > Bacteria > other Gammaproteobacteria > Shewanella)
The steps and any description are KEGG's general ones. This genome's genes are matched to them by orthology.
Class: Metabolism > Amino acid metabolism

## Reactions
2-Oxoadipate => Glutaryl-CoA. 2-Oxoadipate + CoA + NAD+ <=> Glutaryl-CoA + CO2 + NADH + H+ (R01933, EC 1.2.1.-). Catalysed by dihydrolipoyl dehydrogenase: lpdA (KHX94_07260).
Crotonoyl-CoA => (S)-3-Hydroxybutanoyl-CoA. (S)-3-Hydroxybutanoyl-CoA <=> Crotonoyl-CoA + H2O (R03026, EC 4.2.1.17). Catalysed by 3-hydroxyacyl-CoA dehydrogenase / enoyl-CoA hydratase / 3-hydroxybutyryl-CoA epimerase / enoyl-CoA isomerase: fadB (KHX94_08585).
(S)-3-Hydroxybutanoyl-CoA => Acetoacetyl-CoA. (S)-3-Hydroxybutanoyl-CoA + NAD+ <=> Acetoacetyl-CoA + NADH + H+ (R01975, EC 1.1.1.35). Catalysed by 3-hydroxyacyl-CoA dehydrogenase / enoyl-CoA hydratase / 3-hydroxybutyryl-CoA epimerase / enoyl-CoA isomerase: fadB.
